One subsystem of 236753.3 (emmamglass/ProbioticsAndWomensHealth), a genome-scale metabolic model of Fastidiosipila sanguinis: 5 reactions and 20 genes.
The model file names no subsystems; reactions are grouped by the subsystem or pathway that their identifiers have in BiGG, VMH, KEGG or MetaCyc, so a group may be only a fragment of its pathway.
Identifiers like alus:STSP2_02529 are KEGG genes, often of other species, which seem to stand in for this genome's matching genes.

1. R06099, EC 3.2.1.23
   LacCer + H2O ⇌ alpha-D-Galactose + Glucocerebroside  (cytosol)
   Genes: alus:STSP2_02529 or fsa:C5Q98_05980 or cbv:U729_413 or fsa:C5Q98_00245 or tsc:TSC_c19250 or fsa:C5Q98_06840

2. D-Glucosyl-N-acylsphingosine glucohydrolase, EC 3.2.1.45
   Glucocerebroside + H2O ⇌ Ceramide + ALPHA-D-GLUCOSE  (cytosol)
   Genes: lbw:C3V36_06235 or fsa:C5Q98_02355 or fsa:C5Q98_06885

3. Digalactosylceramide galactohydrolase, EC 3.2.1.22
   Digalactosylceramide + H2O ⇌ beta D-Galactose + Cerebroside  (cytosol)
   Genes: fsa:C5Q98_04850 or fsa:C5Q98_00260 or fsa:C5Q98_04740

4. Acylneuraminyl hydrolase, EC 3.2.1.18
   Cerebroside + 5-acetamido-3,5-dideoxy-D-glycero-beta-D-galacto-non-2-ulopyranosonate ⇌ H2O + GM4  (cytosol)
   Genes: sezo:SeseC_01852 or fsa:C5Q98_05725 or grw:FTO74_06220 or bvo:Pan97_06090 or dfe:Dfer_3517

5. Sulfatide sulfohydrolase, EC 3.1.6.1, 3.1.6.8
   Sulfatide + H2O ⇌ Sulfate + H+ + Cerebroside  (cytosol)
   Genes: bvo:Pan97_13920 or zga:ZOBELLIA_3513 or fsa:C5Q98_04645

Genes: sezo:SeseC_01852, fsa:C5Q98_05725, grw:FTO74_06220, bvo:Pan97_06090, dfe:Dfer_3517, lbw:C3V36_06235, fsa:C5Q98_02355, fsa:C5Q98_06885, alus:STSP2_02529, fsa:C5Q98_05980, cbv:U729_413, fsa:C5Q98_00245, tsc:TSC_c19250, fsa:C5Q98_06840, fsa:C5Q98_04850, fsa:C5Q98_00260, fsa:C5Q98_04740, bvo:Pan97_13920, zga:ZOBELLIA_3513, fsa:C5Q98_04645

Subsystem: Sphingolipid metabolism